Exchange and demand reactions in Rickettsiales bacterium Ac37b
Subsystem of KBase model GCF_000746585.1, a genome-scale metabolic model of Rickettsiales bacterium Ac37b. It holds 27 reactions.

Boundary reactions, extracellular space, leaves the system: CO2; Nitrate; 2-Oxoglutarate; Nitrite; H2S2O3; L-Malate; L-Glutamate; L-Proline.
Boundary reactions, extracellular space, both ways: Co2+; Mg; Cl-; Zn2+; Mn2+; fe3; D-Glucose; NH3; Na+; Phosphate; Ca2+; K+; O2; H+; H2O; Sulfate; Cu2+.
Boundary reactions, cytosol, leaves the system: S-Adenosyl-4-methylthio-2-oxobutanoate; Biomass.